IAA biosynthesis I

Organism: Triticum urartu
Source: Plant Reactome R-TUR-1119486; GO: obsolete indoleacetic acid biosynthetic process via tryptophan (GO:0009848)

Inferred computationally, by protein orthology, from the curated rice pathway; names of forms and residue numbers follow that pathway's proteins.

Parent pathway: Hormone signaling, transport, and metabolism

Steps, following the curated links (steps without a link are placed after those that make their inputs):

Step 1. Tryptophan aminotransferase
Reaction: 2OG + L-Trp => L-Glu + indole-3-pyruvate
Takes place in: cytosol
Catalyst: Tryptophan aminotransferase, L-tryptophan:2-oxoglutarate transaminase activity (EC 2.6.1.27)
Where:
  2OG = 2-oxoglutarate(2-)
  L-Trp = L-tryptophan zwitterion
  L-Glu = L-glutamate(1-)
  indole-3-pyruvate = 3-(indol-3-yl)pyruvic acid
  Tryptophan aminotransferase = any of LOC125519122, LOC125542788
Next: step 2

Step 2. Indole-3-pyruvate decarboxylase
Reaction: indole-3-pyruvate => CO2 + indole acetaldehyde
Takes place in: cytosol
Catalyst: Indole-3-pyruvic acid decarboxylase, indolepyruvate decarboxylase activity (EC 4.1.1.74)
Where:
  indole acetaldehyde = indol-3-ylacetaldehyde
  Indole-3-pyruvic acid decarboxylase = any of Homologues of Indole-3-pyruvic acid decarboxylase (LOC_OS07G49250.1), Homologues of tartronate-semialdehyde synthase, LOC125552069
  Homologues of Indole-3-pyruvic acid decarboxylase (LOC_OS07G49250.1) = any of TuG1812G0200000885.01, TuG1812G0200005928.01
  Homologues of tartronate-semialdehyde synthase = any of TuG1812G0300001146.01, LOC125542877, LOC125547968
Next: step 9

Step 3. indole-3-pyruvate+O2+NADPH+H+->indole-3-acetate+CO2+NADP++H2O
Reaction: indole-3-pyruvate + O2 + NADPH + H+ => IAA + CO2 + NADP+ + H2O
Takes place in: cytosol
Where:
  IAA = indole-3-acetic acid

Step 4. L-tryptophan+NADPH+O2->indole-3-acetaldoxime+CO2+NADP++H2O
Reaction: L-Trp + NADPH + H+ + O2 => indole-3-acetaldoxime + CO2 + NADP+ + H2O
Takes place in: cytosol
Catalyst: TuG1812G0500003027.01, tryptophan N-monooxygenase activity (EC 1.14.14.156)
Where:
  indole-3-acetaldoxime = indol-3-ylacetaldehyde oxime
Next: step 5, step 9

Step 5. indole-3-acetaldoxime->indole-3-acetonitrile+H2O
Reaction: indole-3-acetaldoxime => indole-3-acetonitrile + H2O
Takes place in: cytosol
Catalyst: Indole-3-acetaldoxime dehydratase, indoleacetaldoxime dehydratase activity (EC 4.8.1.3)
Where:
  Indole-3-acetaldoxime dehydratase = any of LOC125543347, Homologues of Indole-3-acetaldoxime dehydratase (LOC_OS01G12760.1)
  Homologues of Indole-3-acetaldoxime dehydratase (LOC_OS01G12760.1) = any of LOC125532803, LOC125543351
Next: step 6

Step 6. indole-3-acetonitrile+H2O->ammonia+indole-3-acetate
Reaction: indole-3-acetonitrile + H2O => NH3 + IAA
Takes place in: cytosol
Catalyst: Indole-3-acetonitrile nitrilase, nitrilase activity (EC 3.5.5.1)
Where:
  Indole-3-acetonitrile nitrilase = any of LOC125530114, Homologues of Indole-3-acetonitrile nitrilase (LOC_OS02G42350.1)
  Homologues of Indole-3-acetonitrile nitrilase (LOC_OS02G42350.1) = any of LOC125513654, LOC125513655

Step 7. Aromatic-L-amino-acid decarboxylase
Reaction: L-Trp => CO2 + tryptamine
Takes place in: cytosol
Catalyst: Tryptophan decarboxylase, aromatic-L-amino-acid decarboxylase activity (EC 4.1.1.28)
Where:
  Tryptophan decarboxylase = any of TuG1812G0100003710.01, Homologues of Tryptophan decarboxylase (LOC_OS01G56380.1), Homologues of Tryptophan decarboxylase (LOC_OS10G26110.1), Homologues of Tryptophan decarboxylase (LOC_OS08G04540.1), TuG1812G0500001267.01
  Homologues of Tryptophan decarboxylase (LOC_OS01G56380.1) = any of LOC125524855, LOC125506532
  Homologues of Tryptophan decarboxylase (LOC_OS10G26110.1) = any of LOC125547056, LOC125548916
  Homologues of Tryptophan decarboxylase (LOC_OS08G04540.1) = any of LOC125521529, LOC125513004, LOC125534329, LOC125547470, TuG1812U0000229100.01, LOC125522835, LOC125534331, LOC125541537, LOC125511644, LOC125547628, LOC125534332, LOC125521192, LOC125519537
Next: step 8, step 10
Leads on, in another pathway, to: Strictosidine synthase (in Secologanin and strictosidine biosynthesis)

Step 8. tryptamine+H2O+O2->ammonia+indole acetaldehyde+H2O2
Reaction: tryptamine + H2O + O2 => NH3 + indole acetaldehyde + H2O2
Takes place in: cytosol
Catalyst: LOC125552791, primary methylamine oxidase activity (EC 1.4.3.21)
Next: step 9

Step 9. Indole-3-acetaldehyde oxidase
Reaction: indole acetaldehyde + O2 + H2O => IAA + H2O2
Takes place in: cytosol
Catalyst: Indole-3-acetaldehyde oxidase, indole-3-acetaldehyde oxidase activity (EC 1.2.3.7)
Where:
  Indole-3-acetaldehyde oxidase = any of Homologues of Indole-3-acetaldehyde oxidase (LOC_OS07G18120.1), Homologues of Indole-3-acetaldehyde oxidase (LOC_OS10G04860.1), Homologues of Indole-3-acetaldehyde oxidase (LOC_OS03G57680.1)
  Homologues of Indole-3-acetaldehyde oxidase (LOC_OS07G18120.1) = any of LOC125525922, LOC125522901
  Homologues of Indole-3-acetaldehyde oxidase (LOC_OS10G04860.1) = any of LOC125510893, LOC125510896, TuG1812G0300005581.01
  Homologues of Indole-3-acetaldehyde oxidase (LOC_OS03G57680.1) = any of TuG1812G0500004586.01, TuG1812G0300005581.01, LOC125510896, LOC125510893

Step 10. tryptamine+O2+NADPH->N-hydroxyl-tryptamine+H2O+NADP+
Reaction: tryptamine + O2 + NADPH + H+ => N-hydroxyl-tryptamine + H2O + NADP+
Takes place in: cytosol
Catalyst: YUCCA like, oxidoreductase activity, acting on paired donors, with incorporation or reduction of molecular oxygen, NAD(P)H as one donor, and incorporation of one atom of oxygen (EC 1.14.13)
Where:
  YUCCA like = any of LOC125548448, LOC125544681

Genes (43): LOC125506532, LOC125510893, LOC125510896, LOC125511644, LOC125513004, LOC125513654, LOC125513655, LOC125519122, LOC125519537, LOC125521192, LOC125521529, LOC125522835, LOC125522901, LOC125524855, LOC125525922, LOC125530114, LOC125532803, LOC125534329, LOC125534331, LOC125534332, LOC125541537, LOC125542788, LOC125542877, LOC125543347, LOC125543351, LOC125544681, LOC125547056, LOC125547470, LOC125547628, LOC125547968, LOC125548448, LOC125548916, LOC125552069, LOC125552791, TuG1812G0100003710.01, TuG1812G0200000885.01, TuG1812G0200005928.01, TuG1812G0300001146.01, TuG1812G0300005581.01, TuG1812G0500001267.01, TuG1812G0500003027.01, TuG1812G0500004586.01, TuG1812U0000229100.01